A KEGG organism pathway
Organism: Cellulosimicrobium protaetiae (Prokaryotes > Bacteria > Actinomycetota > Cellulosimicrobium)
The steps and any description are KEGG's general ones. This genome's genes are matched to them by orthology.

Reaction sequence 1
(1) D-Fructose 6-phosphate => D-Glucosamine 6-phosphate. L-Glutamine + D-Fructose 6-phosphate <=> L-Glutamate + D-Glucosamine 6-phosphate (R00768, EC 2.6.1.16). Catalysed by glutamine---fructose-6-phosphate transaminase (isomerizing): glmS (FIC82_016510).
(2) D-Glucosamine 6-phosphate <=> alpha-D-Glucosamine 1-phosphate. alpha-D-Glucosamine 1-phosphate <=> D-Glucosamine 6-phosphate (R02060, EC 5.4.2.10). Catalysed by phosphoglucosamine mutase: FIC82_016535.
(3) alpha-D-Glucosamine 1-phosphate => N-Acetyl-alpha-D-glucosamine 1-phosphate. Acetyl-CoA + alpha-D-Glucosamine 1-phosphate <=> CoA + N-Acetyl-alpha-D-glucosamine 1-phosphate (R05332, EC 2.3.1.157). Catalysed by bifunctional UDP-N-acetylglucosamine pyrophosphorylase / glucosamine-1-phosphate N-acetyltransferase: glmU (FIC82_006885).
(4) N-Acetyl-alpha-D-glucosamine 1-phosphate => UDP-N-acetyl-alpha-D-glucosamine. UTP + N-Acetyl-alpha-D-glucosamine 1-phosphate <=> Diphosphate + UDP-N-acetyl-alpha-D-glucosamine (R00416, EC 2.7.7.23). Catalysed by bifunctional UDP-N-acetylglucosamine pyrophosphorylase / glucosamine-1-phosphate N-acetyltransferase: glmU.
(5) UDP-N-acetyl-alpha-D-glucosamine => UDP-N-acetyl-3-(1-carboxyvinyl)-D-glucosamine. Phosphoenolpyruvate + UDP-N-acetyl-alpha-D-glucosamine <=> UDP-N-acetyl-3-(1-carboxyvinyl)-D-glucosamine + Orthophosphate (R00660, EC 2.5.1.7). Catalysed by UDP-N-acetylglucosamine 1-carboxyvinyltransferase: FIC82_016405, murA (FIC82_009120).
(6) UDP-N-acetyl-3-(1-carboxyvinyl)-D-glucosamine => UDP-N-acetylmuramate. UDP-N-acetylmuramate + NAD+ <=> UDP-N-acetyl-3-(1-carboxyvinyl)-D-glucosamine + NADH + H+ (R03191, EC 1.3.1.98). Catalysed by UDP-N-acetylmuramate dehydrogenase: FIC82_016920. Alternatively: UDP-N-acetylmuramate + NADP+ <=> UDP-N-acetyl-3-(1-carboxyvinyl)-D-glucosamine + NADPH + H+ (R03192, EC 1.3.1.98). Catalysed by UDP-N-acetylmuramate dehydrogenase: FIC82_016920.

Reaction sequence 2
(1) alpha-D-Glucose => alpha-D-Glucose 6-phosphate. ATP + alpha-D-Glucose <=> ADP + alpha-D-Glucose 6-phosphate (R01786, EC 2.7.1.2). Catalysed by glucokinase: FIC82_001390, FIC82_002430, FIC82_010495, FIC82_014680. Alternatively: Polyphosphate + alpha-D-Glucose <=> Polyphosphate + alpha-D-Glucose 6-phosphate (R02189, EC 2.7.1.63). Catalysed by polyphosphate glucokinase: FIC82_010160, FIC82_016570.
(2) alpha-D-Glucose 6-phosphate <=> D-Glucose 1-phosphate. D-Glucose 1-phosphate <=> alpha-D-Glucose 6-phosphate (R00959, EC 5.4.2.2). Catalysed by phosphoglucomutase: FIC82_019645.
(3) D-Glucose 1-phosphate <=> UDP-glucose. UTP + D-Glucose 1-phosphate <=> Diphosphate + UDP-glucose (R00289, EC 2.7.7.9). Catalysed by UTP--glucose-1-phosphate uridylyltransferase: FIC82_011880.

Reaction sequence 3
(1) D-Fructose 6-phosphate <=> D-Mannose 6-phosphate. D-Mannose 6-phosphate <=> D-Fructose 6-phosphate (R00772, EC 5.3.1.8). Catalysed by mannose-6-phosphate isomerase: manA (FIC82_006410).
(2) D-Mannose 6-phosphate <=> D-Mannose 1-phosphate (R01818, EC 5.4.2.8). Catalysed by phosphomannomutase: FIC82_014985, FIC82_007815.
(3) D-Mannose 1-phosphate <=> GDP-mannose. GTP + D-Mannose 1-phosphate <=> Diphosphate + GDP-mannose (R00885, EC 2.7.7.13). Catalysed by mannose-1-phosphate guanylyltransferase: FIC82_015065.

Reaction sequence 4
(1) UDP-glucose <=> UDP-alpha-D-galactose (R00291, EC 5.1.3.2). Catalysed by UDP-glucose 4-epimerase: galE (FIC82_018545), FIC82_007735.
(2) UDP-alpha-D-galactose <=> UDP-alpha-D-galactofuranose (R00505, EC 5.4.99.9). Catalysed by UDP-galactopyranose mutase: glf (FIC82_007690).

Further reactions
* 1,6-Anhydro-N-acetyl-beta-muramate => N-Acetylmuramic acid 6-phosphate. ATP + 1,6-Anhydro-N-acetyl-beta-muramate + H2O <=> ADP + N-Acetylmuramic acid 6-phosphate (R12755, EC 2.7.1.170). Catalysed by anhydro-N-acetylmuramic acid kinase: FIC82_008885.
* UDP-glucose => UDP-glucuronate. UDP-glucose + H2O + 2 NAD+ <=> UDP-glucuronate + 2 NADH + 2 H+ (R00286, EC 1.1.1.22). Catalysed by UDPglucose 6-dehydrogenase: FIC82_006910.
* D-Glucosamine 6-phosphate => D-Fructose 6-phosphate. D-Glucosamine 6-phosphate + H2O <=> D-Fructose 6-phosphate + Ammonia (R00765, EC 3.5.99.6). Catalysed by glucosamine-6-phosphate deaminase: nagB (FIC82_014675), nagB (FIC82_001435).
* UDP-N-acetyl-alpha-D-glucosamine <=> UDP-N-acetyl-D-mannosamine (R00420, EC 5.1.3.14). Catalysed by UDP-N-acetylglucosamine 2-epimerase (non-hydrolysing): wecB (FIC82_007660).
* Chitin => N-Acetyl-D-glucosamine. Chitin + H2O <=> N-Acetyl-D-glucosamine + Chitin (R01206, EC 3.2.1.14). Catalysed by chitinase: FIC82_005590, FIC82_005595, FIC82_002285, FIC82_004955, FIC82_016825.
* N-Acetyl-D-mannosamine 6-phosphate <=> N-Acetyl-D-glucosamine 6-phosphate. N-Acetyl-D-glucosamine 6-phosphate <=> N-Acetyl-D-mannosamine 6-phosphate (R02087, EC 5.1.3.9). Catalysed by N-acylglucosamine-6-phosphate 2-epimerase: FIC82_001385.
* N-Acetyl-D-glucosamine 6-phosphate => D-Glucosamine 6-phosphate. N-Acetyl-D-glucosamine 6-phosphate + H2O <=> D-Glucosamine 6-phosphate + Acetate (R02059, EC 3.5.1.25). Catalysed by N-acetylglucosamine-6-phosphate deacetylase: FIC82_008220.
* N-Acetyl-D-glucosamine => N-Acetyl-D-glucosamine 6-phosphate. Protein N(pi)-phospho-L-histidine + N-Acetyl-D-glucosamine <=> Protein histidine + N-Acetyl-D-glucosamine 6-phosphate (R05199, EC 2.7.1.193). Catalysed by sugar PTS system EIIA component: FIC82_019875; N-acetylglucosamine PTS system EIICBA or EIICB component: FIC82_019855.
* Chitin => Chitobiose. Chitin + H2O <=> Chitobiose + Chitin (R02334, EC 3.2.1.14). Catalysed by chitinase: FIC82_005590, FIC82_005595, FIC82_002285, FIC82_004955, FIC82_016825.
* Chitobiose => N-Acetyl-D-glucosamine. Chitobiose + H2O <=> 2 N-Acetyl-D-glucosamine (R00022, EC 3.2.1.52). Catalysed by beta-N-acetylhexosaminidase: FIC82_003650, FIC82_008880; hexosaminidase: FIC82_015930, FIC82_006665, FIC82_007410.
* Chitobiose => N-Acetyl-D-glucosamine + N-Acetyl-alpha-D-glucosamine 1-phosphate. Chitobiose + Orthophosphate <=> N-Acetyl-D-glucosamine + N-Acetyl-alpha-D-glucosamine 1-phosphate (R09942, EC 2.4.1.280). Catalysed by N,N'-diacetylchitobiose phosphorylase: FIC82_006625.
* N-Acetylmuramic acid 6-phosphate <=> N-Acetyl-D-glucosamine 6-phosphate. (R)-Lactate + N-Acetyl-D-glucosamine 6-phosphate <=> N-Acetylmuramic acid 6-phosphate + H2O (R08555, EC 4.2.1.126). Catalysed by N-acetylmuramic acid 6-phosphate etherase: FIC82_008890.
* N-Acetylmuramate => N-Acetylmuramic acid 6-phosphate. N-Acetylmuramate + Protein N(pi)-phospho-L-histidine <=> N-Acetylmuramic acid 6-phosphate + Protein histidine (R08559, EC 2.7.1.192). Catalysed by sugar PTS system EIIA component: FIC82_019875.
* alpha-D-Glucose 6-phosphate <=> beta-D-Fructose 6-phosphate (R02740, EC 5.3.1.9). Catalysed by glucose-6-phosphate isomerase: pgi (FIC82_004640).
* alpha-D-Glucose 6-phosphate <=> D-Fructose 6-phosphate (R13199, EC 5.3.1.9). Catalysed by glucose-6-phosphate isomerase: pgi.
* D-Glucose 1-phosphate <=> ADP-glucose. ATP + D-Glucose 1-phosphate <=> Diphosphate + ADP-glucose (R00948, EC 2.7.7.27). Catalysed by glucose-1-phosphate adenylyltransferase: glgC (FIC82_010660).
* 1,4-beta-D-Xylan => D-Xylose. D-Xylose + 1,4-beta-D-Xylan <=> 1,4-beta-D-Xylan + H2O (R01433, EC 3.2.1.37). Catalysed by xylan 1,4-beta-xylosidase: FIC82_004795.
* UDP-L-arabinose <=> UDP-L-arabinofuranose (R09009, EC 5.4.99.9). Catalysed by UDP-galactopyranose mutase: glf.
* Arabinan => L-Arabinose. Arabinan + H2O <=> Arabinan + L-Arabinose (R01762, EC 3.2.1.55). Catalysed by arabinoxylan arabinofuranohydrolase: FIC82_017340.
* D-Fructose => D-Fructose 6-phosphate. ATP + D-Fructose <=> ADP + D-Fructose 6-phosphate (R00760, EC 2.7.1.4). Catalysed by fructokinase: FIC82_015295.
* D-Glucose => alpha-D-Glucose 6-phosphate. Protein N(pi)-phospho-L-histidine + D-Glucose <=> Protein histidine + alpha-D-Glucose 6-phosphate (R02738, EC 2.7.1.199). Catalysed by sugar PTS system EIIA component: FIC82_019875.

Other genes on the map
* FIC82_017840: Gfo/Idh/MocA family oxidoreductase [K13020; EC 1.1.1.335]
* FIC82_007610: N-acetyltransferase [K13018; EC 2.3.1.201]

Name of this pathway: Amino sugar and nucleotide sugar metabolism - Cellulosimicrobium protaetiae
KEGG pathway cprt00520
Class: Metabolism > Glycan biosynthesis and metabolism

Modules complete in this genome
* UDP-Glc biosynthesis, Glc => UDP-Glc (M00549)
* UDP-GlcNAc biosynthesis, prokaryotes, Fru-6P => UDP-GlcNAc (M00909)
* UDP-MurNAc biosynthesis, Fru-6P => UDP-MurNAc (M00995)
* UDP-Galf biosynthesis, UDP-Glc => UDP-Galf (M01004)
* GDP-Man biosynthesis, Fru-6P => GDP-Man (M01000)
